Organism: Leptospira hartskeerlii. Proteins placed by automatic annotation (unreviewed entries).

Sub-pathway: AMP from ADP
Step 1 of 1: adenylate kinase (EC 2.7.4.3). Genes: adk (CH357_04425, A0A2M9XGF7)
  AMP + ATP = 2 ADP [RHEA:12973]

Sub-pathway: AMP from adenine
Step 1 of 1: adenine phosphoribosyltransferase (EC 2.4.2.7). Genes: apt (CH357_14800, A0A2M9XB52)
  AMP + diphosphate = 5-phospho-alpha-D-ribose 1-diphosphate + adenine [RHEA:16609]

Pathway: AMP biosynthesis via salvage pathway (purine metabolism) in Leptospira hartskeerlii.
